MapMan bin: Solute transport > porins
Species: Elaeis guineensis
Database: MapMan bin assignment (PLAZA 5.0)
Identifier: 24.4
Parent bin: Solute transport
Child terms with annotated genes: Solute transport > porins > voltage-gated anion channel (VDAC) (8); Solute transport > porins > outer membrane porin (OEP21) (1); Solute transport > porins > outer membrane porin (OEP23) (1); Solute transport > porins > outer membrane porin (OEP24) (8); Solute transport > porins > outer membrane porin (OEP37) (2); Solute transport > porins > outer membrane porin (OEP40) (3)

Solute transport > porins > voltage-gated anion channel (VDAC) (8):
- p5.00_sc00018_p0213
- p5.00_sc00028_p0018
- p5.00_sc00039_p0092
- p5.00_sc00047_p0017
- p5.00_sc00090_p0026
- p5.00_sc00097_p0041
- p5.00_sc00115_p0002
- p5.00_sc01514_p0001

Solute transport > porins > outer membrane porin (OEP21) (1):
p5.00_sc00017_p0027

Solute transport > porins > outer membrane porin (OEP23) (1):
- p5.00_sc00048_p0084

Solute transport > porins > outer membrane porin (OEP24) (8):
p5.00_sc00059_p0071, p5.00_sc00072_p0086, p5.00_sc00106_p0029, p5.00_sc00127_p0041, p5.00_sc00223_p0002, p5.00_sc02534_p0001, p5.00_sc02534_p0006, p5.00_sc18043_p0001

Solute transport > porins > outer membrane porin (OEP37) (2):
p5.00_sc00006_p0167, p5.00_sc00034_p0100

Solute transport > porins > outer membrane porin (OEP40) (3):
- p5.00_sc00002_p0114
- p5.00_sc00037_p0128
- p5.00_sc00131_p0014
